L-arginine biosynthesis in Hydrogenoanaerobacterium saccharovorans

Class: Amino-acid biosynthesis. Proteins placed by automatic annotation (unreviewed entries).

Sub-pathway: N(2)-acetyl-L-ornithine from L-glutamate
Step 1 of 4: amino-acid N-acetyltransferase (EC 2.3.1.1); glutamate N-acetyltransferase (EC 2.3.1.35). Genes: argJ (SAMN05216180_2064, A0A1H8BSR0)
  L-glutamate + acetyl-CoA = N-acetyl-L-glutamate + CoA + H(+) [RHEA:24292]
  N(2)-acetyl-L-ornithine + L-glutamate = N-acetyl-L-glutamate + L-ornithine [RHEA:15349]
Step 2 of 4: acetylglutamate kinase (EC 2.7.2.8). Genes: argB (SAMN05216180_2063, A0A1H8BS04)
  N-acetyl-L-glutamate + ATP = N-acetyl-L-glutamyl 5-phosphate + ADP [RHEA:14629]
Step 3 of 4: N-acetyl-gamma-glutamyl-phosphate reductase (EC 1.2.1.38). Genes: argC (SAMN05216180_2065, A0A1H8BS90)
  N-acetyl-L-glutamate 5-semialdehyde + phosphate + NADP(+) = N-acetyl-L-glutamyl 5-phosphate + NADPH + H(+) [RHEA:21588]

Sub-pathway: carbamoyl phosphate from bicarbonate
Step 1 of 1: carbamoyl-phosphate synthase (glutamine-hydrolyzing) (EC 6.3.5.5). Genes: carA (SAMN05216180_0492, A0A1H7Z8W0), carA (SAMN05216180_1157, A0A1H8A958)
  hydrogencarbonate + L-glutamine + 2 ATP + H2O = carbamoyl phosphate + L-glutamate + 2 ADP + phosphate + 2 H(+) [RHEA:18633]
  L-glutamine + H2O = L-glutamate + NH4(+) [RHEA:15889]
Step 1 of 1: carbamoyl-phosphate synthase (glutamine-hydrolyzing) (EC 6.3.5.5); carbamoyl-phosphate synthase (ammonia) (EC 6.3.4.16). Genes: carB (SAMN05216180_1156, A0A1H8A7G7)
  hydrogencarbonate + L-glutamine + 2 ATP + H2O = carbamoyl phosphate + L-glutamate + 2 ADP + phosphate + 2 H(+) [RHEA:18633]
  hydrogencarbonate + NH4(+) + 2 ATP = carbamoyl phosphate + 2 ADP + phosphate + 2 H(+) [RHEA:18029]

Sub-pathway: L-arginine from L-ornithine and carbamoyl phosphate
Step 2 of 3: argininosuccinate synthase (EC 6.3.4.5). Genes: argG (SAMN05216180_2067, A0A1H8BSD8)
  L-citrulline + L-aspartate + ATP = 2-(N(omega)-L-arginino)succinate + AMP + diphosphate + H(+) [RHEA:10932]
Step 3 of 3: argininosuccinate lyase (EC 4.3.2.1). Genes: argH (SAMN05216180_2066, A0A1H8BU49)
  2-(N(omega)-L-arginino)succinate = fumarate + L-arginine [RHEA:24020]

Not placed at a step:
Other members. Genes: argR (SAMN05216180_0777, A0A1H7ZQU7)
